Threonine and Lysine Metabolism in Duganella zoogloeoides ATCC 25935
Subsystem of EMBL GEMs Duganella zoogloeoides ATCC 25935, a genome-scale metabolic model of Duganella zoogloeoides ATCC 25935. It holds 13 reactions and 19 genes.
The model file names no subsystems; reactions are grouped by the subsystem or pathway that their identifiers have in BiGG, VMH, KEGG or MetaCyc, so a group may be only a fragment of its pathway.

- L-Aspartate 4-semialdehyde + NADP+ + Phosphate <=> 4-Phospho-L-aspartate + H+ + NADPH in the cytosol. Aspartate-semialdehyde dehydrogenase (EC 1.2.1.11), encoded by asd [WP_040377917_1].
- L-Aspartate + ATP <=> 4-Phospho-L-aspartate + ADP in the cytosol. Aspartate kinase (EC 2.7.2.4), encoded by F460_RS0113295 [WP_019922212_1].
- L-Allo-threonine + NADP+ <=> L-2-Amino-3-oxobutanoate + H+ + NADPH in the cytosol. L-allo-threonine dehydrogenase (EC 1.1.1.381), encoded by F460_RS0104805 [WP_019920552_1] or WP_019920611.1.
- L-Aspartate 4-semialdehyde + Pyruvate => 2,3-Dihydrodipicolinate + H+ + 2 H2O in the cytosol. Dihydrodipicolinate synthase, encoded by F460_RS0115900 [WP_019922723_1] or dapA [WP_019923170_1] or F460_RS0119155 [WP_019923359_1].
- 2,3-Dihydrodipicolinate + H+ + NADPH => NADP+ + 2,3,4,5-Tetrahydrodipicolinate in the cytosol. Dihydrodipicolinate reductase (NADPH) (EC 1.3.1.26), encoded by dapB [WP_019923666_1].
- H2O + Succinyl-CoA + 2,3,4,5-Tetrahydrodipicolinate => CoA + N-Succinyl-2-L-amino-6-oxoheptanedioate in the cytosol. Tetrahydrodipicolinate succinylase (EC 2.3.1.117), encoded by F460_RS0101620 [WP_019919942_1] or dapD [WP_019920257_1].
- 2-Oxoglutarate + N-Succinyl-LL-2,6-diaminoheptanedioate <=> L-Glutamate + N-Succinyl-2-L-amino-6-oxoheptanedioate in the cytosol. Succinyldiaminopimelate transaminase (EC 2.6.1.17), encoded by F460_RS0120395 [WP_019923598_1] or F460_RS0103285 [WP_026636992_1].
- ATP + L-Homoserine => ADP + H+ + O-Phospho-L-homoserine in the cytosol. Homoserine kinase (EC 2.7.1.39), encoded by F460_RS0125880 [WP_019924666_1].
- H2O + O-Phospho-L-homoserine => Phosphate + L-Threonine in the cytosol. Threonine synthase (EC 4.2.3.1), encoded by F460_RS0107070 [WP_019920992_1].
- H2O + N-Succinyl-LL-2,6-diaminoheptanedioate => LL-2,6-Diaminoheptanedioate + Succinate in the cytosol. Succinyl-diaminopimelate desuccinylase (EC 3.5.1.18), encoded by dapE [WP_019920261_1] or F460_RS0109760 [WP_026637231_1].
- LL-2,6-Diaminoheptanedioate <=> Meso-2,6-Diaminoheptanedioate in the cytosol. Diaminopimelate epimerase (EC 5.1.1.7), encoded by dapF [WP_019924729_1].
- Meso-2,6-Diaminoheptanedioate + H+ => CO2 + L-Lysine in the cytosol. Diaminopimelate decarboxylase (EC 4.1.1.20), encoded by lysA [WP_019923447_1].
- H+ + L-Lysine => 1,5-Diaminopentane + CO2 in the cytosol. Lysine decarboxylase (EC 4.1.1.18), encoded by F460_RS0106080 [WP_019920801_1].